Organism: Neotoma lepida. Proteins placed by automatic annotation (unreviewed entries).

Sub-pathway: L-seryl-tRNA(Sec) from L-serine and tRNA(Sec)
Step 1 of 1: serine--tRNA ligase (EC 6.1.1.11). Genes: A6R68_06127 (A0A1A6GHG8)
  tRNA(Ser) + L-serine + ATP = L-seryl-tRNA(Ser) + AMP + diphosphate + H(+) [RHEA:12292]
  tRNA(Sec) + L-serine + ATP = L-seryl-tRNA(Sec) + AMP + diphosphate + H(+) [RHEA:42580]

Sub-pathway: selenocysteinyl-tRNA(Sec) from L-seryl-tRNA(Sec) (archaeal/eukaryal route)
Step 2 of 2: O-phospho-L-seryl-tRNA(Sec):L-selenocysteinyl-tRNA synthase (EC 2.9.1.2). Genes: A6R68_13424 (A0A1A6H312)
  O-phospho-L-seryl-tRNA(Sec) + selenophosphate + H2O = L-selenocysteinyl-tRNA(Sec) + 2 phosphate [RHEA:25041]

Not placed at a step:
Other members. Genes: A6R68_01322 (A0A1A6GX02)

Pathway: selenocysteinyl-tRNA(Sec) biosynthesis (aminoacyl-trna biosynthesis) in Neotoma lepida.
